# Ribosome - Winogradskyella sp. PG-2
KEGG pathway win03010
Organism: Winogradskyella sp. PG-2 (Prokaryotes > Bacteria > Bacteroidota > Winogradskyella)
Projected from a reference pathway through KEGG orthologs, so not all of it need apply to this organism.
Class: Genetic Information Processing > Translation

Genes
WPG_2911: SSU ribosomal protein S1p [K02945]
WPG_0974: SSU ribosomal protein S2p [K02967]
WPG_0534: SSU ribosomal protein S3p [K02982]
WPG_0515: SSU ribosomal protein S4p [K02986]
WPG_0523: SSU ribosomal protein S5p [K02988]
WPG_2655: SSU ribosomal protein S6p [K02990]
WPG_0543: SSU ribosomal protein S7p [K02992]
WPG_0526: SSU ribosomal protein S8p [K02994]
WPG_0973: SSU ribosomal protein S9p [K02996]
WPG_0541: SSU ribosomal protein S10p [K02946]
WPG_0516: SSU ribosomal protein S11p [K02948]
WPG_0544: SSU ribosomal protein S12p [K02950]
WPG_0517: SSU ribosomal protein S13p [K02952]
WPG_0527: SSU ribosomal protein S14p [K02954]
WPG_1986: SSU ribosomal protein S15p [K02956]
WPG_1696: SSU ribosomal protein S16p [K02959]
WPG_0531: SSU ribosomal protein S17p [K02961]
WPG_2656: SSU ribosomal protein S18p [K02963]
WPG_0536: SSU ribosomal protein S19p [K02965]
WPG_0431: SSU ribosomal protein S20p [K02968]
WPG_0841: SSU ribosomal protein S21p [K02970]
WPG_2440: LSU ribosomal protein L1p [K02863]
WPG_0537: LSU ribosomal protein L2p [K02886]
WPG_0540: LSU ribosomal protein L3p [K02906]
WPG_0539: LSU ribosomal protein L4p [K02926]
WPG_0528: LSU ribosomal protein L5p [K02931]
WPG_0525: LSU ribosomal protein L6p [K02933]
WPG_2442: LSU ribosomal protein L7/L12 [K02935]
WPG_2657: LSU ribosomal protein L9p [K02939]
WPG_2441: LSU ribosomal protein L10p [K02864]
WPG_2439: LSU ribosomal protein L11p [K02867]
WPG_0972: LSU ribosomal protein L13p [K02871]
WPG_0530: LSU ribosomal protein L14p [K02874]
WPG_0521: LSU ribosomal protein L15p [K02876]
WPG_0533: LSU ribosomal protein L16p [K02878]
WPG_0513: LSU ribosomal protein L17p [K02879]
WPG_0524: LSU ribosomal protein L18p [K02881]
WPG_0230: LSU ribosomal protein L19p [K02884]
WPG_0240: LSU ribosomal protein L20p [K02887]
WPG_1163: LSU ribosomal protein L21p [K02888]
WPG_0535: LSU ribosomal protein L22p [K02890]
WPG_0538: LSU ribosomal protein L23p [K02892]
WPG_0529: LSU ribosomal protein L24p [K02895]
WPG_1075: LSU ribosomal protein L25p [K02897]
WPG_1164: LSU ribosomal protein L27p [K02899]
WPG_2522: LSU ribosomal protein L28p [K02902]
WPG_0532: LSU ribosomal protein L29p [K02904]
WPG_0522: LSU ribosomal protein L30p [K02907]
WPG_2586: LSU ribosomal protein L31p [K02909]
WPG_1256: LSU ribosomal protein L32p [K02911]
WPG_2523: LSU ribosomal protein L33p [K02913]
WPG_2595: LSU ribosomal protein L34p [K02914]
WPG_0239: LSU ribosomal protein L35p [K02916]
WPG_0518: LSU ribosomal protein L36p [K02919]
WPG_r0003: 16S ribosomal RNA [K01977]
WPG_r0006: 16S ribosomal RNA [K01977]
WPG_r0005: 23S ribosomal RNA [K01980]
WPG_r0002: 23S ribosomal RNA [K01980]
WPG_r0001: 5S ribosomal RNA [K01985]
WPG_r0004: 5S ribosomal RNA [K01985]
